# Enterococcus hirae NCTC12368

Carbohydrate-active enzymes of this genome, by CAZy family (locus or protein name [GenBank protein]).
Taxonomy ID: 1354
Lineage: cellular organisms; Bacteria; Bacillati; Bacillota; Bacilli; Lactobacillales; Enterococcaceae; Enterococcus
Glycoside Hydrolases (GH) in 54 proteins; GlycosylTransferases (GT) in 26 proteins; Polysaccharide Lyases (PL) in 2 proteins; Carbohydrate Esterases (CE) in 2 proteins; Auxiliary Activitys (AA) in 2 proteins; Carbohydrate-Binding Modules (CBM) in 13 proteins

GH1
  NCTC12368_01259 (Bglc_2) (fragment) [VEE80708.1]
  NCTC12368_01206 (Bglc_1) [VEE80553.1]
  NCTC12368_00142 (BglA) [VEE76551.1]
  NCTC12368_01682 (Gmud_2) [VEE81915.1]
  NCTC12368_00855 (ArB) [VEE79534.1]
  NCTC12368_00383 (Lacg_1) [VEE76967.1]
  NCTC12368_00939 (Lacg_3) [VEE79782.1]
  NCTC12368_02211 (Bglh_2) [VEE83384.1]
  NCTC12368_00555 (Lacg_2) [VEE77298.1]
  NCTC12368_01858 (BglB) [VEE82429.1]
  NCTC12368_00412 (Bglh_1) [VEE77025.1]
  NCTC12368_00932 (Gmud_1) [VEE79763.1]
  NCTC12368_02197 (Gmud_3) [VEE83342.1]
GH2
  NCTC12368_01193 (LacL) [VEE80516.1]
GH3
  NCTC12368_01203 (Bglx_2) [VEE80544.1]
  NCTC12368_01121 (Bglx_1) [VEE80308.1]
GH4
  NCTC12368_00854 (ChbF) [VEE79531.1]
GH13
  NCTC12368_02451 (TreA) [VEE84067.1]
  NCTC12368_00335 (DexB) [VEE76872.1]
  NCTC12368_01381 (MalL) [VEE81059.1]
GH18+CBM12
  NCTC12368_01972 (ChiA) [VEE82706.1]
  NCTC12368_00601 (Chia1_1) [VEE77387.1]
GH18+CBM5
  NCTC12368_00738 (Chia1_2) [VEE77643.1]
GH20
  NCTC12368_01689 [VEE81936.1]
  NCTC12368_01123 (StrH) [VEE80315.1]
GH23
  NCTC12368_01833 [VEE82360.1]
GH25
  NCTC12368_02003 [VEE82789.1]
GH25+CBM50+CBM50
  NCTC12368_01018 (Gp55_1) [VEE80012.1]
GH29
  NCTC12368_01122 [VEE80312.1]
  NCTC12368_01687 [VEE81930.1]
  NCTC12368_01691 [VEE81941.1]
  NCTC12368_02345 [VEE83772.1]
GH32
  NCTC12368_01807 (ScrB) [VEE82285.1]
GH36
  NCTC12368_01192 (RafA) [VEE80513.1]
GH38
  NCTC12368_01120 (Mngb_2) [VEE80305.1]
  NCTC12368_00422 (Mngb_1) [VEE77046.1]
GH65
  NCTC12368_02478 (KojP) [VEE84150.1]
GH73
  NCTC12368_02456 [VEE84082.1]
  NCTC12368_01636 (LytG) [VEE81783.1]
GH73+CBM50
  NCTC12368_01477 [VEE81327.1]
GH73+CBM50+CBM50+CBM50+CBM50+CBM50+CBM50
  NCTC12368_00278 [VEE76761.1]
GH78
  NCTC12368_02409 [VEE83956.1]
  NCTC12368_02405 [VEE83944.1]
GH85+CBM32
  NCTC12368_00686 [VEE77542.1]
GH92
  NCTC12368_00419 [VEE77040.1]
GH123
  NCTC12368_01208 [VEE80559.1]
GH125
  NCTC12368_00421 [VEE77044.1]
GH170
  NCTC12368_02162 [VEE83245.1]
  NCTC12368_01494 [VEE81374.1]
  NCTC12368_02207 [VEE83372.1]
  NCTC12368_01257 [VEE80702.1]
GHnc
  NCTC12368_02266 [VEE83543.1]
  NCTC12368_02326 (YqbO) [VEE83714.1]
GT2
  NCTC12368_01072 (Hyad_1) [VEE80167.1]
  NCTC12368_02019 (WbbL) [VEE82831.1]
  NCTC12368_02000 (Hyad_2) [VEE82783.1]
  NCTC12368_01040 (Yfdh_1) [VEE80071.1]
  NCTC12368_00362 [VEE76925.1]
  NCTC12368_01997 [VEE82778.1]
  NCTC12368_00359 (BcsA) [VEE76919.1]
  NCTC12368_02241 (Yfdh_2) [VEE83471.1]
  NCTC12368_02005 (Hyad_3) [VEE82793.1]
  NCTC12368_00358 (PgaC) [VEE76917.1]
  NCTC12368_02017 (SpsA) [VEE82825.1]
GT2+GT2
  NCTC12368_02007 (KfoC) [VEE82797.1]
GT4
  NCTC12368_01952 (MfpsA) [VEE82646.1]
  NCTC12368_00880 (MshA) [VEE79610.1]
  NCTC12368_01953 (PimB) [VEE82649.1]
GT8
  NCTC12368_01278 (Gspa_2) [VEE80755.1]
  NCTC12368_01277 (Gspa_1) [VEE80752.1]
GT28
  NCTC12368_02053 (MurG) [VEE82925.1]
GT51
  NCTC12368_00847 (Pona_2) [VEE79511.1]
  NCTC12368_01469 (Pona_3) [VEE81303.1]
  NCTC12368_00425 (Pona_1) [VEE77052.1]
GT119
  NCTC12368_01601 (Ftsw_2) [VEE81686.1]
  NCTC12368_01308 (Ftsw_1) [VEE80843.1]
  NCTC12368_02236 (Roda_2) [VEE83456.1]
  NCTC12368_01844 (Roda_1) [VEE82393.1]
GTnc
  NCTC12368_02018 [VEE82828.1]
PL8
  NCTC12368_01961 (fragment) [VEE82673.1]
CE4
  NCTC12368_02330 [VEE83726.1]
CE9
  NCTC12368_01656 (NagA) [VEE81843.1]
AA10
  NCTC12368_01971 (Gbpa_2) [VEE82703.1]
  NCTC12368_00599 (Gbpa_1) [VEE77383.1]
CBM5
  NCTC12368_00681 [VEE77531.1]
CBM32+PL8
  NCTC12368_01962 (fragment) [VEE82676.1]
CBM34+GH13
  NCTC12368_01335 (BbmA) [VEE80923.1]
CBM50
  NCTC12368_01540 [VEE81507.1]
  NCTC12368_00499 [VEE77192.1]
CBM50+CBM50
  NCTC12368_01250 (Sle1_1) [VEE80684.1]